Organism: Drosophila hydei. Proteins placed by automatic annotation (unreviewed entries).

Sub-pathway: (S)-allantoin from urate
Step 1 of 3: factor independent urate hydroxylase (EC 1.7.3.3). Genes: LOC111594568 (A0A6J1LGN5)
  urate + O2 + H2O = 5-hydroxyisourate + H2O2 [RHEA:21368]

Pathway: urate degradation (purine metabolism) in Drosophila hydei.
